A KEGG organism pathway
Organism: Thermoanaerobacter brockii (Prokaryotes > Bacteria > Clostridia > Thermoanaerobacter)
Derived from the reference map by orthology, which does not show that the pathway is active here.

Reaction sequence 1
1) 5-Phospho-alpha-D-ribose 1-diphosphate <=> 1-(5-Phospho-D-ribosyl)-ATP. 1-(5-Phospho-D-ribosyl)-ATP + Diphosphate <=> ATP + 5-Phospho-alpha-D-ribose 1-diphosphate (R01071, EC 2.4.2.17). Catalysed by ATP phosphoribosyltransferase: Thebr_0530; ATP phosphoribosyltransferase regulatory subunit: Thebr_0529.
2) 1-(5-Phospho-D-ribosyl)-ATP => Phosphoribosyl-AMP. 1-(5-Phospho-D-ribosyl)-ATP + H2O <=> Phosphoribosyl-AMP + Diphosphate (R04035, EC 3.6.1.31). Catalysed by phosphoribosyl-AMP cyclohydrolase / phosphoribosyl-ATP pyrophosphohydrolase: Thebr_0537.
3) Phosphoribosyl-AMP => 5-(5-Phospho-D-ribosylaminoformimino)-1-(5-phosphoribosyl)-imidazole-4-carboxamide. Phosphoribosyl-AMP + H2O <=> 5-(5-Phospho-D-ribosylaminoformimino)-1-(5-phosphoribosyl)-imidazole-4-carboxamide (R04037, EC 3.5.4.19). Catalysed by phosphoribosyl-AMP cyclohydrolase / phosphoribosyl-ATP pyrophosphohydrolase: Thebr_0537.
4) 5-(5-Phospho-D-ribosylaminoformimino)-1-(5-phosphoribosyl)-imidazole-4-carboxamide <=> N-(5'-Phospho-D-1'-ribulosylformimino)-5-amino-1-(5''-phospho-D-ribosyl)-4-imidazolecarboxamide (R04640, EC 5.3.1.16). Catalysed by phosphoribosylformimino-5-aminoimidazole carboxamide ribotide isomerase: Thebr_0535.
5) N-(5'-Phospho-D-1'-ribulosylformimino)-5-amino-1-(5''-phospho-D-ribosyl)-4-imidazolecarboxamide => D-erythro-1-(Imidazol-4-yl)glycerol 3-phosphate. N-(5'-Phospho-D-1'-ribulosylformimino)-5-amino-1-(5''-phospho-D-ribosyl)-4-imidazolecarboxamide + L-Glutamine <=> D-erythro-1-(Imidazol-4-yl)glycerol 3-phosphate + 1-(5'-Phosphoribosyl)-5-amino-4-imidazolecarboxamide + L-Glutamate (R04558, EC 4.3.2.10). Catalysed by imidazole glycerol-phosphate synthase subunit HisF: Thebr_0536; imidazole glycerol-phosphate synthase subunit HisH: Thebr_0534.
6) D-erythro-1-(Imidazol-4-yl)glycerol 3-phosphate => 3-(Imidazol-4-yl)-2-oxopropyl phosphate. D-erythro-1-(Imidazol-4-yl)glycerol 3-phosphate <=> 3-(Imidazol-4-yl)-2-oxopropyl phosphate + H2O (R03457, EC 4.2.1.19). Catalysed by imidazoleglycerol-phosphate dehydratase: Thebr_0533.
7) 3-(Imidazol-4-yl)-2-oxopropyl phosphate <=> L-Histidinol phosphate. L-Histidinol phosphate + 2-Oxoglutarate <=> 3-(Imidazol-4-yl)-2-oxopropyl phosphate + L-Glutamate (R03243, EC 2.6.1.9). Catalysed by histidinol-phosphate aminotransferase: Thebr_0532.
8) L-Histidinol phosphate => L-Histidinol. L-Histidinol phosphate + H2O <=> L-Histidinol + Orthophosphate (R03013, EC 3.1.3.15). Catalysed by histidinol-phosphatase (PHP family): Thebr_0152.
9) L-Histidinol => L-Histidinal. L-Histidinol + NAD+ <=> L-Histidinal + NADH + H+ (R03012, EC 1.1.1.23). Catalysed by histidinol dehydrogenase: Thebr_0531.
10) L-Histidinal => L-Histidine. L-Histidinal + H2O + NAD+ <=> L-Histidine + NADH + H+ (R01163, EC 1.1.1.23). Catalysed by histidinol dehydrogenase: Thebr_0531.

Reaction sequence 2 (genes listed for only part of it)
1) L-Histidine => Urocanate. L-Histidine <=> Urocanate + Ammonia (R01168, EC 4.3.1.3). Catalysed by histidine ammonia-lyase: Thebr_1523.
2) Urocanate => 4-Imidazolone-5-propanoate. 4-Imidazolone-5-propanoate <=> Urocanate + H2O (R02914, EC 4.2.1.49). Catalysed by urocanate hydratase: Thebr_1885.
3) 4-Imidazolone-5-propanoate => N-Formimino-L-glutamate. 4-Imidazolone-5-propanoate + H2O <=> N-Formimino-L-glutamate (R02288, EC 3.5.2.7). Catalysed by imidazolonepropionase: Thebr_1883.
4) N-Formimino-L-glutamate => N-Formyl-L-glutamate. Reaction R02286. No gene is listed for this step.
5) N-Formyl-L-glutamate => L-Glutamate. Reaction R00525. No gene is listed for this step.
  Alternative to steps 4-5: N-Formimino-L-glutamate <=> L-Glutamate. 5-Formiminotetrahydrofolate + L-Glutamate <=> Tetrahydrofolate + N-Formimino-L-glutamate (R02287, EC 2.1.2.5). Catalysed by glutamate formiminotransferase / 5-formyltetrahydrofolate cyclo-ligase: Thebr_1884.

Name of this pathway: Histidine metabolism - Thermoanaerobacter brockii
KEGG pathway tbo00340
Class: Metabolism > Amino acid metabolism

Modules complete in this genome
  Histidine biosynthesis, PRPP => histidine (M00026)
  Histidine degradation, histidine => N-formiminoglutamate => glutamate (M00045)
